AGORA2 Acidaminococcus fermentans DSM 20731: Tryptophan metabolism
Organism: Acidaminococcus fermentans DSM 20731
10 reactions and 14 genes.

- 2 Acetyl-CoA <=> Acetoacetyl-CoA + CoA in the cytosol. Acetyl Coenzyme A C-Acetyltransferase (EC 2.3.1.9), encoded by (g.2555.peg.777 or g.2555.peg.1669) or (g.2555.peg.777 or g.2555.peg.1669). Rhea 21039; KEGG R00238; MetaNetX MNXR95194.
- chorismate + L-glutamine => anthranilate + L-glutamate + H+ + Pyruvate in the cytosol. anthranilate synthase (EC 4.1.3.27), encoded by 591001.3.296_1.peg or 591001.3.297_2.peg. MetaNetX MNXR32743.
- anthranilate + 5-Phospho-alpha-D-ribose 1-diphosphate => Diphosphate + N-(5-Phospho-D-ribosyl)anthranilate in the cytosol. anthranilate phosphoribosyltransferase (EC 2.4.2.18), encoded by 591001.3.298_5.peg. MetaNetX MNXR68365.
- N-(5-Phospho-D-ribosyl)anthranilate <=> 1-(2-Carboxyphenylamino)-1-deoxy-D-ribulose 5-phosphate in the cytosol. phosphoribosylanthranilate isomerase (EC 5.3.1.24), encoded by 591001.3.299_9_6.peg or 591001.3.300_6.peg. MetaNetX MNXR4422.
- 1-(2-Carboxyphenylamino)-1-deoxy-D-ribulose 5-phosphate + H+ => C-(3-Indolyl)-glycerol 3-phosphate + CO2 + H2O in the cytosol. indole-3-glycerol-phosphate synthase (EC 4.1.1.48), encoded by 591001.3.299_9_6.peg. MetaNetX MNXR3091.
- C-(3-Indolyl)-glycerol 3-phosphate + L-serine => Glyceraldehyde 3-phosphate + H2O + L-tryptophan in the cytosol. tryptophan synthase (indoleglycerol phosphate) (EC 4.2.1.20), encoded by 591001.3.301_11.peg or 591001.3.302_10.peg. MetaNetX MNXR7565.
- 2-Oxoglutarate + L-tryptophan <=> L-glutamate + Indolepyruvate in the cytosol. tryptophan transaminase (EC 2.6.1.27), encoded by 591001.3.peg.947.
- C-(3-Indolyl)-glycerol 3-phosphate => Glyceraldehyde 3-phosphate + Indole in the cytosol. tryptophan synthase (indoleglycerol phosphate) (EC 4.1.2.8, 4.2.1.20), encoded by 591001.3.peg.301 or 591001.3.peg.302.
- Indole + L-serine => H2O + L-tryptophan in the cytosol. tryptophan synthase (indole) (EC 4.2.1.122, 4.2.1.20), encoded by 591001.3.peg.301 or 591001.3.peg.302.
- chorismate + Ammonium => anthranilate + H2O + H+ + Pyruvate in the cytosol. anthranilate synthase 2 (EC 4.1.3.27), encoded by 591001.3.peg.296 or 591001.3.peg.297. MetaNetX MNXR81688.